A KEGG organism pathway
Organism: Acidianus manzaensis (Prokaryotes > Archaea > Thermoproteota > Acidianus)
Derived from the reference map by orthology, which does not show that the pathway is active here.

## Reaction sequence 1
1) Glycine + Lipoylprotein <=> [Protein]-S8-aminomethyldihydrolipoyllysine + CO2 (R03425, EC 1.4.4.2). Catalysed by glycine cleavage system P protein (glycine dehydrogenase) subunit 1: B6F84_11080; glycine cleavage system P protein (glycine dehydrogenase) subunit 2: B6F84_11085.
2) [Protein]-S8-aminomethyldihydrolipoyllysine + Tetrahydrofolate <=> Dihydrolipoylprotein + 5,10-Methylenetetrahydrofolate + Ammonia (R04125, EC 2.1.2.10). Catalysed by glycine cleavage system T protein (aminomethyltransferase): B6F84_11075.
3) Dihydrolipoylprotein <=> Lipoylprotein. Dihydrolipoylprotein + NAD+ <=> Lipoylprotein + NADH + H+ (R03815, EC 1.8.1.4). Catalysed by dihydrolipoyl dehydrogenase: B6F84_01900, B6F84_06385, B6F84_09695, B6F84_12560.
4) From the substrate of step 2: Glycine + Tetrahydrofolate => Ammonia + 5,10-Methylenetetrahydrofolate. Glycine + Tetrahydrofolate + NAD+ <=> 5,10-Methylenetetrahydrofolate + Ammonia + CO2 + NADH + H+ (R01221, EC 1.4.1.27). Catalysed by glycine cleavage system P protein (glycine dehydrogenase) subunit 1: B6F84_11080; glycine cleavage system P protein (glycine dehydrogenase) subunit 2: B6F84_11085; dihydrolipoyl dehydrogenase: B6F84_01900, B6F84_06385, B6F84_09695, B6F84_12560; glycine cleavage system T protein (aminomethyltransferase): B6F84_11075; glycine cleavage system H protein: B6F84_11070, B6F84_12615, B6F84_12685.

## Further reactions
* Enzyme N6-(dihydrolipoyl)lysine <=> Enzyme N6-(lipoyl)lysine. Enzyme N6-(dihydrolipoyl)lysine + NAD+ <=> Enzyme N6-(lipoyl)lysine + NADH + H+ (R07618, EC 1.8.1.4). Catalysed by dihydrolipoyl dehydrogenase: B6F84_01900, B6F84_06385, B6F84_09695, B6F84_12560.
* [Glycine cleavage system H]-N6-octanoyl-L-lysine <=> Dihydrolipoylprotein (R12691). Catalysed by lipoyl synthase: B6F84_12645, B6F84_12925; lipoyl synthase: B6F84_12650, B6F84_12930.
* (R)-Lipoate => Lipoyl-AMP. ATP + (R)-Lipoate <=> Diphosphate + Lipoyl-AMP (R07770, EC 6.3.1.20). Catalysed by lipoate---protein ligase: B6F84_00365, B6F84_12635, B6F84_12640, B6F84_12690.
* Octanoic acid => [Lipoyl-carrier protein E2]-N6-octanoyl-L-lysine. ATP + Octanoic acid + Lipoyl-carrier protein E2 <=> [Lipoyl-carrier protein E2]-N6-octanoyl-L-lysine + AMP + Diphosphate (R12429, EC 6.3.1.20). Catalysed by lipoate---protein ligase: B6F84_00365, B6F84_12635, B6F84_12640, B6F84_12690.
* (R)-Lipoate => Lipoylprotein. ATP + (R)-Lipoate + Glycine cleavage system H <=> Lipoylprotein + AMP + Diphosphate (R12433, EC 6.3.1.20). Catalysed by lipoate---protein ligase: B6F84_00365, B6F84_12635, B6F84_12640, B6F84_12690.
* Dihydrolipoate => Dihydrolipoyl-AMP. ATP + Dihydrolipoate <=> Dihydrolipoyl-AMP + Diphosphate (R12434). Catalysed by lipoate---protein ligase: B6F84_00365, B6F84_12635, B6F84_12640, B6F84_12690.
* (R)-Lipoate => Enzyme N6-(lipoyl)lysine. ATP + (R)-Lipoate + Lipoyl-carrier protein E2 <=> Enzyme N6-(lipoyl)lysine + AMP + Diphosphate (R12449, EC 6.3.1.20). Catalysed by lipoate---protein ligase: B6F84_00365, B6F84_12635, B6F84_12640, B6F84_12690.

Name of this pathway: Lipoic acid metabolism - Acidianus manzaensis
KEGG pathway aman00785
Class: Metabolism > Metabolism of cofactors and vitamins

## Modules complete in this genome
* Glycine cleavage system (M00621)
* Pyruvate oxidation, pyruvate => acetyl-CoA (M00307)
